# Phytohormone action > brassinosteroid > perception and signal transduction > protein phosphatase (BSU/BSL)

Organism: Daucus carota
Source: MapMan bin assignment (PLAZA 5.0)

Genes assigned to this bin (3):
- DCAR_018205
- DCAR_002781
- DCAR_007951

Identifier: 11.3.2.2
Parent bin: Phytohormone action > brassinosteroid > perception and signal transduction
